Organism: Oryza alta
Source: MapMan bin assignment (PLAZA 5.0)

Genes assigned to this bin (3):
- GWHGAZTO049208
- GWHGAZTO095835
- GWHGAZTO049209

MapMan bin: Photosynthesis > photorespiration > aminotransferase activities > serine-glyoxylate transaminase
Identifier: 1.3.3.2
Parent bin: Photosynthesis > photorespiration > aminotransferase activities
